A KEGG organism pathway
Organism: Carnobacterium antarcticum (Prokaryotes > Bacteria > Bacilli > Carnobacterium)
The steps and any description are KEGG's general ones. This genome's genes are matched to them by orthology.

Reactions:
- Catechol => 2-Hydroxymuconate semialdehyde. Catechol + Oxygen <=> 2-Hydroxymuconate semialdehyde (R00816, EC 1.13.11.2). Catalysed by catechol 2,3-dioxygenase: NY10_1097.
- 2-Hydroxy-2,4-pentadienoate => 4-Hydroxy-2-oxopentanoate. 2-Hydroxy-2,4-pentadienoate + H2O <=> 4-Hydroxy-2-oxopentanoate (R02601, EC 4.2.1.80). Catalysed by 2-keto-4-pentenoate hydratase: NY10_794.
- 2-Hydroxymuconate <=> gamma-Oxalocrotonate (R03966, EC 5.3.2.6). Catalysed by 4-oxalocrotonate tautomerase: NY10_1991.
- Glutaryl-CoA => Crotonoyl-CoA. Glutaryl-CoA + Electron-transferring flavoprotein <=> Crotonoyl-CoA + Reduced electron-transferring flavoprotein + CO2 (R02488, EC 1.3.8.6). Catalysed by glutaryl-CoA dehydrogenase: NY10_1488.
- (S)-3-Hydroxybutanoyl-CoA => Acetoacetyl-CoA. (S)-3-Hydroxybutanoyl-CoA + NADP+ <=> Acetoacetyl-CoA + NADPH + H+ (R01976, EC 1.1.1.157). Catalysed by 3-hydroxybutyryl-CoA dehydrogenase: NY10_1484.
- Acetoacetyl-CoA => Acetyl-CoA. 2 Acetyl-CoA <=> CoA + Acetoacetyl-CoA (R00238, EC 2.3.1.9). Catalysed by acetyl-CoA C-acetyltransferase: NY10_1375, NY10_1486.
- Glutaconyl-1-CoA => Crotonoyl-CoA. Glutaconyl-1-CoA <=> Crotonoyl-CoA + CO2 (R03028, EC 1.3.8.6, 7.2.4.5). Catalysed by carboxybiotin decarboxylase: NY10_724; glutaconyl-CoA/methylmalonyl-CoA decarboxylase subunit gamma: NY10_725; glutaconyl-CoA/methylmalonyl-CoA decarboxylase subunit delta: NY10_726.
- 3-Sulfocatechol => 2-Hydroxymuconate. 3-Sulfocatechol + Oxygen + H2O <=> 2-Hydroxymuconate + Sulfite (R07795, EC 1.13.11.2). Catalysed by catechol 2,3-dioxygenase: NY10_1097.

Compounds on the reference map, across all species:
Pyruvate; Acetyl-CoA; Oxaloacetate; Acetaldehyde; Catechol; Succinyl-CoA; Phenol; 4-Hydroxybenzoate; Benzoate; 2,3-Dihydroxybenzoate; 3,4-Dihydroxybenzoate; Acetoacetyl-CoA; Benzoyl-CoA; Glutaryl-CoA; Hydroquinone; 3-Hydroxybenzoate; 2-Hydroxy-2,4-pentadienoate; 2,5-Dihydroxybenzoate; 2-Hydroxymuconate semialdehyde; 3-Oxoadipate; Crotonoyl-CoA; Pimeloyl-CoA; (S)-3-Hydroxybutanoyl-CoA; 3-Carboxy-cis,cis-muconate; 2-Carboxy-2,5-dihydro-5-oxofuran-2-acetate; Benzene; Resorcinol; 2-Maleylacetate; 3-Oxoadipyl-CoA; Glutaconyl-1-CoA; cis,cis-Muconate; 2-Hydroxymuconate; 4-Methoxybenzoate; Benzene-1,2,4-triol; 4-Hydroxybenzoyl-CoA; gamma-Oxalocrotonate; 2-Oxo-2,3-dihydrofuran-5-acetate; 4-Hydroxy-2-oxopentanoate; 2-Pyrone-4,6-dicarboxylate; 3-Hydroxy-cis,cis-muconate; 4-Oxocyclohexanecarboxylate; cis-1,2-Dihydrobenzene-1,2-diol; 4-Carboxy-4-hydroxy-2-oxoadipate; (1E,3E)-4-Hydroxybuta-1,3-diene-1,2,4-tricarboxylate; trans-4-Hydroxycyclohexanecarboxylate; (1E)-4-Oxobut-1-ene-1,2,4-tricarboxylate; 3-Carboxy-2-hydroxymuconate semialdehyde; 4-Carboxy-2-hydroxymuconate semialdehyde; 3-Carboxy-2,5-dihydro-5-oxofuran-2-acetate; 2-Hydroxy-2-hydropyrone-4,6-dicarboxylate; Parapyruvate; 4-Methylene-2-oxoglutarate; (1R,6S)-1,6-Dihydroxycyclohexa-2,4-diene-1-carboxylate; Cyclohexa-1,5-diene-1-carbonyl-CoA; 2-Aminobenzenesulfonate; 3-Sulfocatechol; 3-Hydroxypimeloyl-CoA; 3-Oxopimeloyl-CoA; 6-Carboxyhex-2-enoyl-CoA; 6-Hydroxycyclohex-1-ene-1-carbonyl-CoA; Cyclohexa-2,5-diene-1-carbonyl-CoA; Cyclohexa-1,4-diene-1-carbonyl-CoA; Cyclohex-1-ene-1-carbonyl-CoA; 2-Hydroxycyclohexane-1-carbonyl-CoA; 2-Oxocyclohexane-1-carbonyl-CoA; 6-Oxocyclohex-1-ene-1-carbonyl-CoA; Cyclohexane-1-carboxylate; Cyclohexane-1-carbonyl-CoA; 5-Carboxy-2-pentenoyl-CoA; (S)-5-Oxo-2,5-dihydrofuran-2-acetate; 3,4-Didehydroadipyl-CoA; 3,4-Didehydroadipyl-CoA semialdehyde; 2,3-Epoxy-2,3-dihydrobenzoyl-CoA; 2,6-Dihydroxybenzoate; cis-4-Hydroxycyclohexane-1-carboxylate; 4-Oxocyclohex-2-ene-1-carboxylate; 4-Oxocyclohex-2,5-dienecarboxylate

The pathway described above: Benzoate degradation - Carnobacterium antarcticum
KEGG pathway carc00362
Class: Metabolism > Xenobiotics biodegradation and metabolism

Related pathways:
- Glycolysis / Gluconeogenesis; Citrate cycle (TCA cycle); Tyrosine metabolism; Phenylalanine metabolism; Chlorocyclohexane and chlorobenzene degradation; Aminobenzoate degradation; Folate biosynthesis
